Adenosylcobalamin biosynthesis in Ditibartonella apihabitans

Class: Cofactor biosynthesis. Proteins placed by automatic annotation (unreviewed entries).

Sub-pathway: cob(II)yrinate a,c-diamide from precorrin-2 (aerobic route)
Step 9 of 10: hydrogenobyrinic acid a,c-diamide synthase (glutamine-hydrolyzing) (EC 6.3.5.9). Genes: cobB (BBC0178_013650, A0A1U9MBE6)
  hydrogenobyrinate + 2 L-glutamine + 2 ATP + 2 H2O = hydrogenobyrinate a,c-diamide + 2 L-glutamate + 2 ADP + 2 phosphate + 2 H(+) [RHEA:12544]

Sub-pathway: cob(II)yrinate a,c-diamide from sirohydrochlorin (anaerobic route)
Step 6 of 10: cobalt-precorrin-5B (C(1))-methyltransferase (EC 2.1.1.195). Genes: cbiD (BBC0178_013670, A0A1U9MBE3)
  Co-precorrin-5B + S-adenosyl-L-methionine = Co-precorrin-6A + S-adenosyl-L-homocysteine [RHEA:26285]

Sub-pathway: adenosylcobalamin from cob(II)yrinate a,c-diamide
Step 2 of 7: corrinoid adenosyltransferase (EC 2.5.1.17). Genes: BBC0178_013740 (A0A1U9MBJ3)
  2 cob(II)yrinate a,c diamide + reduced [electron-transfer flavoprotein] + 2 ATP = 2 adenosylcob(III)yrinate a,c-diamide + 2 triphosphate + oxidized [electron-transfer flavoprotein] + 3 H(+) [RHEA:11528]
  2 cob(II)alamin + reduced [electron-transfer flavoprotein] + 2 ATP = 2 adenosylcob(III)alamin + 2 triphosphate + oxidized [electron-transfer flavoprotein] + 3 H(+) [RHEA:28671]
Step 2 of 7: corrinoid adenosyltransferase (EC 2.5.1.17). Genes: BBC0178_000160 (A0A1U9M883)
  2 cob(II)alamin + reduced [electron-transfer flavoprotein] + 2 ATP = 2 adenosylcob(III)alamin + 2 triphosphate + oxidized [electron-transfer flavoprotein] + 3 H(+) [RHEA:28671]
  2 cob(II)yrinate a,c diamide + reduced [electron-transfer flavoprotein] + 2 ATP = 2 adenosylcob(III)yrinate a,c-diamide + 2 triphosphate + oxidized [electron-transfer flavoprotein] + 3 H(+) [RHEA:11528]
Step 5 of 7: adenosylcobinamide-phosphate guanylyltransferase (EC 2.7.7.62); adenosylcobinamide kinase (EC 2.7.1.156). Genes: BBC0178_013770 (A0A1U9MBF6)
  adenosylcob(III)inamide phosphate + GTP + H(+) = adenosylcob(III)inamide-GDP + diphosphate [RHEA:22712]
  adenosylcob(III)inamide + GTP = adenosylcob(III)inamide phosphate + GDP + H(+) [RHEA:15765]
  adenosylcob(III)inamide + ATP = adenosylcob(III)inamide phosphate + ADP + H(+) [RHEA:15769]
Step 7 of 7: adenosylcobinamide-GDP ribazoletransferase (EC 2.7.8.26). Genes: cobS (BBC0178_013420, A0A1U9MBW4)
  alpha-ribazole + adenosylcob(III)inamide-GDP = adenosylcob(III)alamin + GMP + H(+) [RHEA:16049]
  alpha-ribazole 5'-phosphate + adenosylcob(III)inamide-GDP = adenosylcob(III)alamin 5'-phosphate + GMP + H(+) [RHEA:23560]

Not placed at a step:
Other members. Genes: BBC0178_010690 (A0A1U9MAK5), BBC0178_010710 (A0A1U9MAL8), BBC0178_010700 (A0A1U9MAS2), BBC0178_010730 (A0A1U9MB72), BBC0178_013440 (A0A1U9MBC3), BBC0178_013430 (A0A1U9MBG6), BBC0178_013680 (A0A1U9MBW9), cobQ (BBC0178_013780, A0A1U9MBY1), cobD (BBC0178_013630, A0A1U9MBY4), BBC0178_013690 (A0A1U9MC02)
